Tricarboxylic acid cycle in Mucor circinelloides 1006PhL

Class: Carbohydrate metabolism. Proteins placed by automatic annotation (unreviewed entries).

Sub-pathway: succinate from succinyl-CoA (ligase route)
Step 1 of 1: succinate--CoA ligase (ADP-forming) (EC 6.2.1.5). Genes: HMPREF1544_10180 (S2IZ87)
  succinate + ATP + CoA = succinyl-CoA + ADP + phosphate [RHEA:17661]

Sub-pathway: fumarate from succinate (eukaryal route)
Step 1 of 1: succinate dehydrogenase (EC 1.3.5.1). Genes: HMPREF1544_09188 (S2J6Y5), HMPREF1544_03050 (S2JJG9), HMPREF1544_02700 (S2JJN1), HMPREF1544_02416 (S2JQ74)
  a quinone + succinate = fumarate + a quinol [RHEA:40523]

Not placed at a step:
Other members. Genes: HMPREF1544_09562 (S2J642)
